# Biosynthesis of unsaturated fatty acids - Deinococcus radiopugnans
KEGG pathway dsw01040
Organism: Deinococcus radiopugnans (Prokaryotes > Bacteria > Deinococcota > Deinococcus)
Genes are placed on KEGG's reference pathway by orthology. The organism may not use every step.
Class: Metabolism > Lipid metabolism

Reactions:
* Octadecanoyl-[acyl-carrier protein] => Oleoyl-[acyl-carrier protein]. Octadecanoyl-[acyl-carrier protein] + 2 Reduced ferredoxin + Oxygen + 2 H+ <=> Oleoyl-[acyl-carrier protein] + 2 Oxidized ferredoxin + 2 H2O (R03370, EC 1.14.19.2). Catalysed by acyl-[acyl-carrier protein] desaturase: QR90_04815.
